A KEGG organism pathway
Organism: Mycoplasma seminis (Prokaryotes > Bacteria > Mycoplasmatota > Mycoplasma)
Derived from the reference map by orthology, which does not show that the pathway is active here.

Genes
* Q8852_04345: exonuclease domain-containing protein [K02342; EC 2.7.7.7]
* dnaE (Q8852_02300): DNA polymerase III subunit alpha [K02337; EC 2.7.7.7]
* Q8852_04140: PolC-type DNA polymerase III [K03763; EC 2.7.7.7]
* dnaX (Q8852_00980): DNA polymerase III subunit gamma/tau [K02343; EC 2.7.7.7]
* Q8852_02850: DnaB-like helicase C-terminal domain-containing protein [K02314; EC 5.6.2.3]
* Q8852_03235: DnaB-like helicase C-terminal domain-containing protein [K02314; EC 5.6.2.3]
* dnaG (Q8852_01940): DNA primase [K02316; EC 2.7.7.101]
* Q8852_02110: single-stranded DNA-binding protein [K03111]
* Q8852_02735: single-stranded DNA-binding protein [K03111]
* Q8852_00380: ribonuclease HII [K03470; EC 3.1.26.4]
* Q8852_01015: ribonuclease HIII [K03471; EC 3.1.26.4]
* ligA (Q8852_04280): NAD-dependent DNA ligase LigA [K01972; EC 6.5.1.2]

This pathway is DNA replication - Mycoplasma seminis.
KEGG pathway mses03030
Class: Genetic Information Processing > Replication and repair
